L-alanine degradation via dehydrogenase pathway in Glaciihabitans arcticus

Class: Amino-acid degradation. Proteins placed by automatic annotation (unreviewed entries).

Sub-pathway: NH(3) and pyruvate from L-alanine
Step 1 of 1: alanine dehydrogenase (EC 1.4.1.1). Genes: ald (EYE40_02430, A0A4Q9GNG6)
  L-alanine + NAD(+) + H2O = pyruvate + NH4(+) + NADH + H(+) [RHEA:18405]
